A KEGG organism pathway
Organism: Mangrovivirga cuniculi (Prokaryotes > Bacteria > Bacteroidota > Mangrovivirga)
Derived from the reference map by orthology, which does not show that the pathway is active here.

[Reactions]
  3-Hydroxy-3-(4-methylpent-3-en-1-yl)glutaryl-CoA => 7-Methyl-3-oxo-6-octenoyl-CoA. 3-Hydroxy-3-(4-methylpent-3-en-1-yl)glutaryl-CoA <=> 7-Methyl-3-oxo-6-octenoyl-CoA + Acetate (R08090, EC 4.1.3.4). Catalysed by hydroxymethylglutaryl-CoA lyase: DCC35_09020.
  7-Methyl-3-oxo-6-octenoyl-CoA => 5-Methylhex-4-enoyl-CoA. 7-Methyl-3-oxo-6-octenoyl-CoA + CoA <=> 5-Methylhex-4-enoyl-CoA + Acetyl-CoA (R08091, EC 2.3.1.16). Catalysed by acetyl-CoA acyltransferase: DCC35_02440.
  5-Methyl-3-oxo-4-hexenoyl-CoA => 3-Methylcrotonyl-CoA. 5-Methyl-3-oxo-4-hexenoyl-CoA + CoA <=> 3-Methylcrotonyl-CoA + Acetyl-CoA (R08095, EC 2.3.1.16). Catalysed by acetyl-CoA acyltransferase: DCC35_02440.

This pathway is Pinene, camphor and geraniol degradation - Mangrovivirga cuniculi.
KEGG pathway fpf00907
Class: Metabolism > Metabolism of terpenoids and polyketides
